# Vesicle trafficking > post-Golgi trafficking > vesicle tethering > HOPS/CORVET tethering complexes > HOPS-specific component VPS39

Organism: Oryza brachyantha
Source: MapMan bin assignment (PLAZA 5.0)

Genes assigned to this bin (1):
- LOC102714903 (vacuolar sorting protein 39)

Identifier: 22.3.4.9.5
Parent bin: Vesicle trafficking > post-Golgi trafficking > vesicle tethering > HOPS/CORVET tethering complexes
